Cobalamine/B12 biosynthesis in Methylovirgula ligni BW863

Genome GCF_004135935.1 (Alphaproteobacteria); 19 of 24 orthologous groups present.

- CysG, Uroporphyrinogen-III C-methyltransferase (COG0007; EC 2.1.1.107): CWB41_RS07365 (WP_115834888.1, 262 aa), CWB41_RS08990 (WP_115837026.1, 332 aa)
  uroporphyrinogen III + 2 S-adenosyl-L-methionine = precorrin-2 + 2 S-adenosyl-L-homocysteine + H(+)
- CobF, Precorrin-2 methylase (COG2243; EC 2.1.1.130): CWB41_RS06580 (WP_115835028.1, 252 aa), CWB41_RS06620 (WP_115835023.1, 242 aa)
  precorrin-2 + S-adenosyl-L-methionine = precorrin-3A + S-adenosyl-L-homocysteine + H(+)
- CobJ, Precorrin-3B methylase (COG1010; EC 2.1.1.131): CWB41_RS06615 (WP_115835024.1, 254 aa)
  precorrin-3B + S-adenosyl-L-methionine = precorrin-4 + S-adenosyl-L-homocysteine + 3 H(+)
- CobM, Precorrin-4 methylase (COG2875; EC 2.1.1.133;EC 2.1.1.271): CWB41_RS06595 (WP_115835026.1, 252 aa)
  precorrin-4 + S-adenosyl-L-methionine = precorrin-5 + S-adenosyl-L-homocysteine; Co-precorrin-4 + S-adenosyl-L-methionine = Co-precorrin-5A + S-adenosyl-L-homocysteine + H(+)
- CobK, Precorrin-6x reductase (COG2099; EC 1.3.1.54): CWB41_RS06610 (WP_245441074.1, 258 aa)
  precorrin-6B + NADP(+) = precorrin-6A + NADPH + 2 H(+)
- CobL, Precorrin-6B methylase 1 (COG2241; EC 2.1.1.132): CWB41_RS06605 (WP_115835025.1, 404 aa)
  precorrin-6B + 2 S-adenosyl-L-methionine = precorrin-8X + 2 S-adenosyl-L-homocysteine + CO2 + 3 H(+)
- CobL, Precorrin-6B methylase 2 (COG2242; EC 2.1.1.132): CWB41_RS06605 (WP_115835025.1, 404 aa)
  precorrin-6B + 2 S-adenosyl-L-methionine = precorrin-8X + 2 S-adenosyl-L-homocysteine + CO2 + 3 H(+)
- CobH, Precorrin-8X methylmutase CbiC/CobH (COG2082; EC 5.4.99.61): CWB41_RS06625 (WP_115835022.1, 208 aa)
  precorrin-8X + 3 H(+) = hydrogenobyrinate
- CobB, Cobyrinic acid a,c-diamide synthase (COG1797; EC 6.3.5.9;EC6.3.5.11): CWB41_RS06590 (WP_115835027.1, 438 aa)
  hydrogenobyrinate + 2 L-glutamine + 2 ATP + 2 H2O = hydrogenobyrinate a,c-diamide + 2 L-glutamate + 2 ADP + 2 phosphate + 2 H(+); cob(II)yrinate + 2 L-glutamine + 2 ATP + 2 H2O = cob(II)yrinate a,c diamide + 2 L-glutamate + 2 ADP + 2 phosphate + 2 H(+)
- CobN, Cobalamin biosynthesis protein CobN, Mg-chelatase (COG1429; EC 6.6.1.2): CWB41_RS06635 (WP_115835020.1, 1109 aa)
  hydrogenobyrinate a,c-diamide + Co(2+) + ATP + H2O = cob(II)yrinate a,c diamide + ADP + phosphate + 5 H(+)
- CobT2, Cobalamin biosynthesis cobaltochelatase CobT subunit (COG4547; EC 6.6.1.2): CWB41_RS05145 (WP_245411140.1, 642 aa)
  hydrogenobyrinate a,c-diamide + Co(2+) + ATP + H2O = cob(II)yrinate a,c diamide + ADP + phosphate + 5 H(+)
- BtuR, ATP:corrinoid adenosyltransferase (COG2109; EC 2.5.1.17): CWB41_RS06645 (WP_115835018.1, 211 aa)
  (1) 2 cob(II)alamin + reduced [electron-transfer flavoprotein] + 2 ATP = 2 adenosylcob(III)alamin + 2 triphosphate + oxidized [electron-transfer flavoprotein] + 3 H(+). (2) 2 cob(II)yrinate a,c diamide + reduced [electron-transfer flavoprotein] + 2 ATP = 2 adenosylcob(III)yrinate a,c-diamide + 2 triphosphate + oxidized [electron-transfer flavoprotein] + 3 H(+)
- PduO, Cob(II)alamin adenosyltransferase (COG2096; EC 2.5.1.17): CWB41_RS06400 (WP_115835059.1, 193 aa)
  (1) 2 cob(II)alamin + reduced [electron-transfer flavoprotein] + 2 ATP = 2 adenosylcob(III)alamin + 2 triphosphate + oxidized [electron-transfer flavoprotein] + 3 H(+). (2) 2 cob(II)yrinate a,c diamide + reduced [electron-transfer flavoprotein] + 2 ATP = 2 adenosylcob(III)yrinate a,c-diamide + 2 triphosphate + oxidized [electron-transfer flavoprotein] + 3 H(+)
- CobQ, Cobyric acid synthase (COG1492; EC 6.3.5.10): CWB41_RS06650 (WP_245411121.1, 487 aa)
  adenosylcob(III)yrinate a,c-diamide + 4 L-glutamine + 4 ATP + 4 H2O = adenosylcob(III)yrate + 4 L-glutamate + 4 ADP + 4 phosphate + 4 H(+)
- CbiB, Cobalamin biosynthesis protein CobD/CbiB (COG1270; EC 6.3.1.10): CWB41_RS06655 (WP_115835016.1, 326 aa)
  (1) (R)-1-aminopropan-2-yl phosphate + adenosylcob(III)yrate + ATP = adenosylcob(III)inamide phosphate + ADP + phosphate + H(+). (2) (R)-1-aminopropan-2-ol + adenosylcob(III)yrate + ATP = adenosylcob(III)inamide + ADP + phosphate + H(+)
- CobU, Adenosyl cobinamide kinase/adenosyl cobinamide phosphate guanylyltransferase (COG2087; EC 2.7.7.62;EC 2.7.1.156): CWB41_RS06255 (WP_115835085.1, 183 aa)
  adenosylcob(III)inamide phosphate + GTP + H(+) = adenosylcob(III)inamide-GDP + diphosphate; (1) adenosylcob(III)inamide + GTP = adenosylcob(III)inamide phosphate + GDP + H(+). (2) adenosylcob(III)inamide + ATP = adenosylcob(III)inamide phosphate + ADP + H(+)
- CobS, Cobalamin synthase CobS (adenosylcobinamide-GDP ribazoletransferase) (COG0368; EC 2.7.8.26): CWB41_RS15445 (WP_115836103.1, 268 aa)
  (1) alpha-ribazole + adenosylcob(III)inamide-GDP = adenosylcob(III)alamin + GMP + H(+). (2) alpha-ribazole 5'-phosphate + adenosylcob(III)inamide-GDP = adenosylcob(III)alamin 5'-phosphate + GMP + H(+)
- CbiG, Cobalt-precorrin 5A hydrolase (COG2073; EC 3.7.1.12): CWB41_RS06600 (WP_115835477.1, 132 aa)
  Co-precorrin-5A + H2O = Co-precorrin-5B + acetaldehyde + H(+)
- CobT, NaMN:DMB phosphoribosyltransferase (COG2038; EC 2.4.2.21): CWB41_RS14205 (WP_115837679.1, 345 aa)
  5,6-dimethylbenzimidazole + nicotinate beta-D-ribonucleotide = alpha-ribazole 5'-phosphate + nicotinate + H(+)
Not found in this genome: CobY (COG2266), CbiK (COG4822), SirB (COG2138), CbiD (COG1903), CbiZ (COG1865)
